Organism: Oryza sativa ssp. indica
Source: MapMan bin assignment (PLAZA 5.0)

Genes assigned to this bin (2):
- OsR498G0306991400.01
- OsR498G0306991800.01

MapMan bin: Secondary metabolism > terpenoids > methylerythritol phosphate (MEP) pathway > 4-hydroxy-3-methylbut-2-enyl diphosphate reductase
Identifier: 9.1.2.8
Parent bin: Secondary metabolism > terpenoids > methylerythritol phosphate (MEP) pathway
